L-threonine biosynthesis in Enteractinococcus helveticum

Class: Amino-acid biosynthesis. Proteins placed by automatic annotation (unreviewed entries).

Sub-pathway: L-threonine from L-aspartate
Step 1 of 5: aspartate kinase (EC 2.7.2.4). Genes: A6F49_02855 (A0A1B7M3E4)
  L-aspartate + ATP = 4-phospho-L-aspartate + ADP [RHEA:23776]
Step 2 of 5: aspartate-semialdehyde dehydrogenase (EC 1.2.1.11). Genes: asd (A6F49_15435, A0A1B7LWY7)
  L-aspartate 4-semialdehyde + phosphate + NADP(+) = 4-phospho-L-aspartate + NADPH + H(+) [RHEA:24284]
Step 3 of 5: homoserine dehydrogenase (EC 1.1.1.3). Genes: A6F49_06300 (A0A1B7M1R7)
  L-homoserine + NAD(+) = L-aspartate 4-semialdehyde + NADH + H(+) [RHEA:15757]
  L-homoserine + NADP(+) = L-aspartate 4-semialdehyde + NADPH + H(+) [RHEA:15761]
Step 4 of 5: homoserine kinase (EC 2.7.1.39). Genes: thrB (A6F49_06295, A0A1B7M1R6)
  L-homoserine + ATP = O-phospho-L-homoserine + ADP + H(+) [RHEA:13985]
